# Valine, leucine and isoleucine biosynthesis - Urbifossiella limnaea
KEGG pathway uli00290
Organism: Urbifossiella limnaea (Prokaryotes > Bacteria > Planctomycetota > Urbifossiella)
Derived from the reference map by orthology, which does not show that the pathway is active here.
Only part of this genome's gene assignments is listed here.
Class: Metabolism > Amino acid metabolism

Valine/isoleucine biosynthesis, pyruvate => valine / 2-oxobutanoate => isoleucine (module M00019, complete in this genome):
1) Pyruvate => (S)-2-Acetolactate. (S)-2-Acetolactate + CO2 <=> 2 Pyruvate (R00226, EC 2.2.1.6). Catalysed by acetolactate synthase I/II/III large subunit: ilvB_1 (ETAA1_20810), ilvB_2 (ETAA1_46520); acetolactate synthase I/III small subunit: ilvH (ETAA1_51140).
2) (S)-2-Acetolactate <=> 3-Hydroxy-3-methyl-2-oxobutanoic acid (R05071, EC 1.1.1.86). Catalysed by ketol-acid reductoisomerase: ilvC (ETAA1_24230).
3) 3-Hydroxy-3-methyl-2-oxobutanoic acid <=> (R)-2,3-Dihydroxy-3-methylbutanoate. (R)-2,3-Dihydroxy-3-methylbutanoate + NADP+ <=> 3-Hydroxy-3-methyl-2-oxobutanoic acid + NADPH + H+ (R04440, EC 1.1.1.86). Catalysed by ketol-acid reductoisomerase: ilvC.
* Alternative to steps 2-3: (S)-2-Acetolactate => (R)-2,3-Dihydroxy-3-methylbutanoate. (R)-2,3-Dihydroxy-3-methylbutanoate + NADP+ <=> (S)-2-Acetolactate + NADPH + H+ (R04439, EC 1.1.1.86). Catalysed by ketol-acid reductoisomerase: ilvC.
4) (R)-2,3-Dihydroxy-3-methylbutanoate => 3-Methyl-2-oxobutanoic acid. (R)-2,3-Dihydroxy-3-methylbutanoate <=> 3-Methyl-2-oxobutanoic acid + H2O (R04441, EC 4.2.1.9). Catalysed by dihydroxy-acid dehydratase: ilvD_2 (ETAA1_49970).
5) 3-Methyl-2-oxobutanoic acid => L-Valine. L-Valine + 2-Oxoglutarate <=> 3-Methyl-2-oxobutanoic acid + L-Glutamate (R01214, EC 2.6.1.42). Catalysed by branched-chain amino acid aminotransferase: ilvE_1 (ETAA1_08060), ilvE_2 (ETAA1_20910), ETAA1_54180.
6) New starting compound: 2-Oxobutanoate => (S)-2-Aceto-2-hydroxybutanoate. Pyruvate + 2-Oxobutanoate <=> (S)-2-Aceto-2-hydroxybutanoate + CO2 (R08648, EC 2.2.1.6). Catalysed by acetolactate synthase I/II/III large subunit: ilvB_1, ilvB_2; acetolactate synthase I/III small subunit: ilvH.
7) (S)-2-Aceto-2-hydroxybutanoate <=> (R)-3-Hydroxy-3-methyl-2-oxopentanoate (R05069, EC 1.1.1.86). Catalysed by ketol-acid reductoisomerase: ilvC.
8) (R)-3-Hydroxy-3-methyl-2-oxopentanoate <=> (R)-2,3-Dihydroxy-3-methylpentanoate. (R)-2,3-Dihydroxy-3-methylpentanoate + NADP+ <=> (R)-3-Hydroxy-3-methyl-2-oxopentanoate + NADPH + H+ (R05068, EC 1.1.1.86). Catalysed by ketol-acid reductoisomerase: ilvC.
9) (R)-2,3-Dihydroxy-3-methylpentanoate => (S)-3-Methyl-2-oxopentanoic acid. (R)-2,3-Dihydroxy-3-methylpentanoate <=> (S)-3-Methyl-2-oxopentanoic acid + H2O (R05070, EC 4.2.1.9). Catalysed by dihydroxy-acid dehydratase: ilvD_2.
10) (S)-3-Methyl-2-oxopentanoic acid => L-Isoleucine. L-Isoleucine + 2-Oxoglutarate <=> (S)-3-Methyl-2-oxopentanoic acid + L-Glutamate (R02199, EC 2.6.1.42). Catalysed by branched-chain amino acid aminotransferase: ilvE_1, ilvE_2, ETAA1_54180.

Leucine biosynthesis, 2-oxoisovalerate => 2-oxoisocaproate (module M00432, partly present):
1) 3-Methyl-2-oxobutanoic acid + Acetyl-CoA => alpha-Isopropylmalate. alpha-Isopropylmalate + CoA <=> Acetyl-CoA + 3-Methyl-2-oxobutanoic acid + H2O (R01213, EC 2.3.3.13). Catalysed by 2-isopropylmalate synthase: leuA_1 (ETAA1_35080), leuA_2 (ETAA1_35610).
2) alpha-Isopropylmalate <=> (2R,3S)-3-Isopropylmalate. alpha-Isopropylmalate <=> 2-Isopropylmaleate + H2O (R03968, EC 4.2.1.33). Catalysed by 3-isopropylmalate/(R)-2-methylmalate dehydratase large subunit: dmdA (ETAA1_42060); 3-isopropylmalate/(R)-2-methylmalate dehydratase small subunit: dmdB (ETAA1_47940). Then: (2R,3S)-3-Isopropylmalate <=> 2-Isopropylmaleate + H2O (R04001, EC 4.2.1.33). Catalysed by 3-isopropylmalate/(R)-2-methylmalate dehydratase large subunit: dmdA; 3-isopropylmalate/(R)-2-methylmalate dehydratase small subunit: dmdB.
3) (2R,3S)-3-Isopropylmalate => 4-Methyl-2-oxopentanoate. Reaction R04426 then R01652.

Further reactions:
* (R)-2-Methylmalate => 2-Methylmaleate. (R)-2-Methylmalate <=> 2-Methylmaleate + H2O (R03896, EC 4.2.1.35). Catalysed by 3-isopropylmalate/(R)-2-methylmalate dehydratase large subunit: dmdA; 3-isopropylmalate/(R)-2-methylmalate dehydratase small subunit: dmdB.
* 2-Methylmaleate => D-erythro-3-Methylmalate. 2-Methylmaleate + H2O <=> D-erythro-3-Methylmalate (R03898, EC 4.2.1.35). Catalysed by 3-isopropylmalate/(R)-2-methylmalate dehydratase large subunit: dmdA; 3-isopropylmalate/(R)-2-methylmalate dehydratase small subunit: dmdB.
* L-Leucine <=> 4-Methyl-2-oxopentanoate. L-Leucine + 2-Oxoglutarate <=> 4-Methyl-2-oxopentanoate + L-Glutamate (R01090, EC 2.6.1.42). Catalysed by branched-chain amino acid aminotransferase: ilvE_1, ilvE_2, ETAA1_54180.

Modules complete in this genome:
* Valine/isoleucine biosynthesis, pyruvate => valine / 2-oxobutanoate => isoleucine (M00019)
